Isopentenyl diphosphate biosynthesis via DXP pathway in Desulfuromonas thiophila

Class: Isoprenoid biosynthesis. Proteins placed by automatic annotation (unreviewed entries).

Sub-pathway: isopentenyl diphosphate from 1-deoxy-D-xylulose 5-phosphate
Step 1 of 6: 1-deoxy-D-xylulose-5-phosphate reductoisomerase (EC 1.1.1.267). Genes: dxr (SAMN05661003_104144, A0A1G7ANX4)
  2-C-methyl-D-erythritol 4-phosphate + NADP(+) = 1-deoxy-D-xylulose 5-phosphate + NADPH + H(+) [RHEA:13717]
Step 2 of 6: 2-C-methyl-D-erythritol 4-phosphate cytidylyltransferase (EC 2.7.7.60). Genes: ispD (SAMN05661003_12318, A0A1G7ETV3)
  2-C-methyl-D-erythritol 4-phosphate + CTP + H(+) = 4-CDP-2-C-methyl-D-erythritol + diphosphate [RHEA:13429]
Step 3 of 6: 4-(cytidine 5'-diphospho)-2-C-methyl-D-erythritol kinase (EC 2.7.1.148). Genes: ispE (SAMN05661003_102193, A0A1G6YVH9)
  4-CDP-2-C-methyl-D-erythritol + ATP = 4-CDP-2-C-methyl-D-erythritol 2-phosphate + ADP + H(+) [RHEA:18437]
Step 4 of 6: 2-C-methyl-D-erythritol 2,4-cyclodiphosphate synthase (EC 4.6.1.12); 2-C-methyl-D-erythritol 4-phosphate cytidylyltransferase (EC 2.7.7.60). Genes: ispDF (SAMN05661003_1177, A0A1G7E104)
  4-CDP-2-C-methyl-D-erythritol 2-phosphate = 2-C-methyl-D-erythritol 2,4-cyclic diphosphate + CMP [RHEA:23864]
  2-C-methyl-D-erythritol 4-phosphate + CTP + H(+) = 4-CDP-2-C-methyl-D-erythritol + diphosphate [RHEA:13429]
Step 5 of 6: (E)-4-hydroxy-3-methylbut-2-enyl-diphosphate synthase (flavodoxin) (EC 1.17.7.3). Genes: ispG (SAMN05661003_10299, A0A1G6YN93)
  (2E)-4-hydroxy-3-methylbut-2-enyl diphosphate + oxidized [flavodoxin] + H2O + 2 H(+) = 2-C-methyl-D-erythritol 2,4-cyclic diphosphate + reduced [flavodoxin] [RHEA:43604]
Step 6 of 6: 4-hydroxy-3-methylbut-2-enyl diphosphate reductase (EC 1.17.7.4). Genes: ispH (SAMN05661003_11154, A0A1G7CZG7)
  dimethylallyl diphosphate + 2 oxidized [2Fe-2S]-[ferredoxin] + H2O = (2E)-4-hydroxy-3-methylbut-2-enyl diphosphate + 2 reduced [2Fe-2S]-[ferredoxin] + 2 H(+) [RHEA:24825]
  isopentenyl diphosphate + 2 oxidized [2Fe-2S]-[ferredoxin] + H2O = (2E)-4-hydroxy-3-methylbut-2-enyl diphosphate + 2 reduced [2Fe-2S]-[ferredoxin] + 2 H(+) [RHEA:24488]
